Plant polysaccharide degradation in Bifidobacterium adolescentis ERR2221193
Subsystem of AGORA2 Bifidobacterium adolescentis ERR2221193, a genome-scale metabolic model of Bifidobacterium adolescentis ERR2221193, version 2.01. It holds 14 reactions and 7 genes.

1. arabinotriose arabinosidase, EC 3.2.1.55
   Arabinotriose + 2 H2O => 3 L-arabinose  (extracellular space)
   Genes: ERR2221193.contigs.RAST.CDS.3074
   MetaNetX MNXR80461

2. Arabinogalactan degradation by beta-galactosidase, endo-arabinofuranosidase and beta-glucuronidase, extracellular/periplasmatic, EC 3.2.1.23, 3.2.1.99, 3.2.1.31
   Larch arabinogalactan + 659 H2O => 92 L-arabinose + 552 D-Galactose + 15 D-glucuronate + 15 H+  (extracellular space)

3. Arabinoxylan degradation, gut microbiota specific
   Arabinoxylan + 53 H2O => 18 L-arabinose + 3 D-Galactose + 3 D-glucose + 30 aldehydo-D-xylose  (extracellular space)

4. Inulin degradation by beta-2->1-fructanase
   29 H2O + Chicory inulin => 29 D-Fructose + D-glucose  (cytosol)

5. Beta-2-1 fructan degradation, extracellular, EC 3.2.1.65
   2 H2O + Kestose (2 fru, 1 glc inulin-type fructo-oligosaccharide) => 2 D-Fructose + D-glucose  (extracellular space)

6. Beta-2-1 fructan degradation, extracellular, EC 3.2.1.65
   4 H2O + Kestopentaose (4 fru, 1 glc inulin-type fructo-oligosaccharide) => 4 D-Fructose + D-glucose  (extracellular space)

7. Beta-2-1 fructan degradation, extracellular, EC 3.2.1.65
   3 H2O + Kestotetraose (3 fru, 1 glc inulin-type fructo-oligosaccharide) => 3 D-Fructose + D-glucose  (extracellular space)

8. a-galactosidase (stachyose), EC 3.2.1.22
   H2O + Stachyose <=> D-Galactose + Raffinose  (cytosol)
   Genes: ERR2221193.contigs.RAST.CDS.3942 or ERR2221193.contigs.RAST.CDS.3077 or ERR2221193.contigs.RAST.CDS.3426 or ERR2221193.contigs.RAST.CDS.2629
   MetaNetX MNXR35877

9. Raffinose galactohydrolase, EC 3.2.1.22
   H2O + Raffinose => D-Galactose + Sucrose  (cytosol)
   Genes: ERR2221193.contigs.RAST.CDS.3077 or ERR2221193.contigs.RAST.CDS.3942 or ERR2221193.contigs.RAST.CDS.2629 or ERR2221193.contigs.RAST.CDS.3426
   MetaNetX MNXR32322

10. sucrose hydrolyzing enzyme, EC 3.2.1.26
   H2O + Sucrose => D-Fructose + D-glucose  (cytosol)
   Genes: ERR2221193.contigs.RAST.CDS.2634
   MetaNetX MNXR93687

11. raffinose hydrolyzing enzyme, EC 3.2.1.26
   H2O + Raffinose => D-Fructose + Melibiose  (cytosol)
   Genes: ERR2221193.contigs.RAST.CDS.2880
   MetaNetX MNXR84097

12. a-galactosidase (melibiose), EC 3.2.1.22
   H2O + Melibiose => D-Galactose + D-glucose  (cytosol)
   Genes: ERR2221193.contigs.RAST.CDS.3077 or ERR2221193.contigs.RAST.CDS.3942 or ERR2221193.contigs.RAST.CDS.2629 or ERR2221193.contigs.RAST.CDS.3426
   MetaNetX MNXR93706

13. Xylan degradation, assumed extracellular, EC 3.2.1.8
   527 H2O + Oat spelt xylan => 528 aldehydo-D-xylose  (extracellular space)

14. Xylotetraose degradation
   4 H2O + Xylooligosaccharide, xylotetraose => 4 aldehydo-D-xylose  (cytosol)

Genes: ERR2221193.contigs.RAST.CDS.3074, ERR2221193.contigs.RAST.CDS.3077, ERR2221193.contigs.RAST.CDS.3942, ERR2221193.contigs.RAST.CDS.2629, ERR2221193.contigs.RAST.CDS.3426, ERR2221193.contigs.RAST.CDS.2880, ERR2221193.contigs.RAST.CDS.2634